L-lysine biosynthesis via DAP pathway in Dielma fastidiosa

Class: Amino-acid biosynthesis. Proteins placed by automatic annotation (unreviewed entries).

Sub-pathway: (S)-tetrahydrodipicolinate from L-aspartate
Step 1 of 4: aspartate kinase (EC 2.7.2.4). Genes: DES51_1026 (A0A318KVI3)
  L-aspartate + ATP = 4-phospho-L-aspartate + ADP [RHEA:23776]
Step 2 of 4: aspartate-semialdehyde dehydrogenase (EC 1.2.1.11). Genes: asd (DES51_1025, A0A318LGT5)
  L-aspartate 4-semialdehyde + phosphate + NADP(+) = 4-phospho-L-aspartate + NADPH + H(+) [RHEA:24284]
Step 3 of 4: 4-hydroxy-tetrahydrodipicolinate synthase (EC 4.3.3.7). Genes: dapA (DES51_112126, A0A318KND4), dapA (DES51_113122, A0A318L5F7)
  L-aspartate 4-semialdehyde + pyruvate = (2S,4S)-4-hydroxy-2,3,4,5-tetrahydrodipicolinate + H2O + H(+) [RHEA:34171]
Step 4 of 4: 4-hydroxy-tetrahydrodipicolinate reductase (EC 1.17.1.8). Genes: dapB (DES51_1158, A0A318KJE2)
  (S)-2,3,4,5-tetrahydrodipicolinate + NADP(+) + H2O = (2S,4S)-4-hydroxy-2,3,4,5-tetrahydrodipicolinate + NADPH + H(+) [RHEA:35331]
  (S)-2,3,4,5-tetrahydrodipicolinate + NAD(+) + H2O = (2S,4S)-4-hydroxy-2,3,4,5-tetrahydrodipicolinate + NADH + H(+) [RHEA:35323]

Sub-pathway: DL-2,6-diaminopimelate from LL-2,6-diaminopimelate
Step 1 of 1: diaminopimelate epimerase (EC 5.1.1.7). Genes: dapF (DES51_1159, A0A318KTL8)
  (2S,6S)-2,6-diaminopimelate = meso-2,6-diaminopimelate [RHEA:15393]
